AMP biosynthesis via de novo pathway in Podarcis muralis

Class: Purine metabolism. Proteins placed by automatic annotation (unreviewed entries).

Sub-pathway: AMP from IMP
Step 1 of 2: adenylosuccinate synthase (EC 6.3.4.4). Genes: ADSS1 (A0A670I8B1), ADSS2 (A0A670ID82), ENSPMRG00000015788.1 (A0A670JJE2)
  IMP + L-aspartate + GTP = N(6)-(1,2-dicarboxyethyl)-AMP + GDP + phosphate + 2 H(+) [RHEA:15753]
Step 2 of 2: adenylosuccinate lyase (EC 4.3.2.2). Genes: ADSL (A0A670KCQ4)
  (2S)-2-[5-amino-1-(5-phospho-beta-D-ribosyl)imidazole-4-carboxamido]succinate = 5-amino-1-(5-phospho-beta-D-ribosyl)imidazole-4-carboxamide + fumarate [RHEA:23920]
  N(6)-(1,2-dicarboxyethyl)-AMP = fumarate + AMP [RHEA:16853]
